Pyrimidine degradation in Horticoccus luteus KSB-15

Genome GCF_019464535.1 (Verrucomicrobiota); 5 of 7 orthologous groups present.

- SsuD, Pyrimidine monooxygenase RutA (COG2141; EC 1.14.99.46): K0B96_RS01510 (WP_220163034.1, 340 aa), K0B96_RS12460 (WP_220161222.1, 346 aa)
- PncA, Ureidoacrylate amidohydrolase (COG1335; EC 3.5.1.110): K0B96_RS08115 (WP_220165924.1, 184 aa)
- RidA, Enamine deaminase RidA (COG0251; EC 3.5.99.10): K0B96_RS01185 (WP_255558793.1, 175 aa), K0B96_RS06155 (WP_220165021.1, 154 aa)
- NfnB, Malonic semialdehyde reductase (COG0778; EC 1.1.1.298): K0B96_RS04420 (WP_220164274.1, 216 aa)
- RutF, NADH-flavin reductase (COG1853; EC 1.5.1.42): K0B96_RS15930 (WP_220161875.1, 203 aa)
Not found in this genome: YdfG (COG4221), UraA (COG2233)
